Pathway: Phosphotransferase system (PTS) - Actinacidiphila bryophytorum
KEGG pathway abry02060
Organism: Actinacidiphila bryophytorum (Prokaryotes > Bacteria > Actinomycetota > Actinacidiphila)
Genes are placed on KEGG's reference pathway by orthology. The organism may not use every step.
Class: Environmental Information Processing > Membrane transport

The phosphoenolpyruvate (PEP)-dependent phosphotransferase system (PTS) is a major mechanism used by bacteria for uptake of carbohydrates, particularly hexoses, hexitols, and disaccharides, where the source of energy is from PEP. The PTS consists of two general components, enzyme I (EI) and histidine phosphocarrier protein (HPr), and of membrane-bound sugar specific permeases (enzymes II). Each enzyme II (EII) complex consists of one or two hydrophobic integral membrane domains (domains C and D) and two hydrophilic domains (domains A and B). EII complexes may exist as distinct proteins or as a single multidomain protein. The PTS catalyzes the uptake of carbohydrates and their conversion into their respective phosphoesters during transport. There are four successive phosphoryl transfers in the PTS. Initial autophosphorylation of EI, using PEP as a substrate, is followed by transfer of the phosphoryl group from EI to HPr. EIIA catalyzes the self-phosphoryl transfer from HPr after which the phosphoryl group is transferred to histidine or cysteine residues of EIIB. The sugar is transported through the membrane-bound EIIC and is phosphorylated by the appropriate sugar-specific EIIB.

Interactions and regulation (reference wiring, genes placed by orthology):
Key: -> activation, -| inhibition, => induced expression, =| repressed expression, --- binding, -+- dissociation, ..> indirect effect, -/- lost interaction, ... state change.
ptsP -> NYE86_25635 [ptsH] (phosphorylation)
NYE86_25635 [ptsH] -> NYE86_14545 [crr]; NYE86_05650 [nagE]/NYE86_05655 [nagE] (phosphorylation)
NYE86_14545 [crr] is linked to D-Glucose 6-phosphate (relation type not given)
NYE86_05650 [nagE]/NYE86_05655 [nagE] is linked to N-Acetyl-D-glucosamine 6-phosphate (relation type not given)
NYE86_14545 [crr] is linked to Maltose 6'-phosphate/D-Glucose 6-phosphate (relation type not given)
NYE86_14545 [crr] is linked to Arbutin 6-phosphate/Salicin 6-phosphate/6-Phospho-beta-D-glucosyl-(1,4)-D-glucose (relation type not given)
NYE86_14545 [crr] is linked to N-Acetylmuramic acid 6-phosphate (relation type not given)
NYE86_14545 [crr] is linked to alpha,alpha'-Trehalose 6-phosphate (relation type not given)
D-Glucose is linked to NYE86_14545 [crr] (relation type not given)
N-Acetyl-D-glucosamine is linked to NYE86_05650 [nagE]/NYE86_05655 [nagE] (relation type not given)
Maltose/D-Glucose is linked to NYE86_14545 [crr] (relation type not given)
Arbutin/Salicin/Cellobiose is linked to NYE86_14545 [crr] (relation type not given)
alpha,alpha-Trehalose is linked to NYE86_14545 [crr] (relation type not given)
N-Acetylmuramate is linked to NYE86_14545 [crr] (relation type not given)

Genes:
ptsP (NYE86_14540): phosphoenolpyruvate--protein phosphotransferase [K08483; EC 2.7.3.9]
NYE86_25635: HPr family phosphocarrier protein [K02784]
NYE86_14545: PTS glucose transporter subunit IIA [K02777; EC 2.7.1.-]
NYE86_05650: PTS transporter subunit EIIC [K02804; EC 2.7.1.193]
NYE86_05655: PTS transporter subunit EIIC [K02804; EC 2.7.1.193]
